Organism: Homo sapiens

Components:
- CYP2D6 (Cytochrome P450 2D6, UniProt P10635)
- ATRAID (All-trans retinoic acid-induced differentiation factor, UniProt Q6UW56)
- SLC37A3 (Sugar phosphate exchanger 3, UniProt Q8NCC5)
- KCNIP1 (A-type potassium channel modulatory protein KCNIP1, UniProt Q9NZI2)

hu.MAP: huMAP3_03591.1
Evidence: machine learning method evidence used in automatic assertion (ECO:0008004)

Complex: Predicted complex ATRAID-CYP2D6-KCNIP1-SLC37A3
Complex Portal accession: CPX-18847